Protein modification > lipidation > glycophosphatidylinositol (GPI) anchor addition > GPI pre-assembly > mannosyltransferase-II (PIG-V)
Vaccinium macrocarpon, MapMan bin assignment (PLAZA 5.0)

Identifier: 18.3.4.1.4
Parent bin: Protein modification > lipidation > glycophosphatidylinositol (GPI) anchor addition > GPI pre-assembly

Genes assigned to this bin (1):
- vmacro11846
